Pathway: Peroxisome - Modestobacter sp. L9-4
KEGG pathway mom04146
Organism: Modestobacter sp. L9-4 (Prokaryotes > Bacteria > Actinomycetota > Modestobacter)
Genes are placed on KEGG's reference pathway by orthology. The organism may not use every step.
Only part of this genome's gene assignments is listed here.
Class: Cellular Processes > Transport and catabolism

## Genes
- KUM42_06860: NADP-dependent isocitrate dehydrogenase [K00031; EC 1.1.1.42]
- KUM42_11820: acyl-CoA dehydrogenase family protein [K00232; EC 1.3.3.6]
- KUM42_11620: FAD-binding oxidoreductase [K00803; EC 2.5.1.26]
- nudC (KUM42_06075): NAD+ diphosphatase [K03426; EC 3.6.1.22]
